Target: Trgv2
Organism: Mus musculus (translated from human by orthology)
Evidence: text mining, prediction, high-throughput screens or automatic expansion of pathway diagrams; not curated as such by hand
Identifier: A2J008

Text-mined or predicted regulation:
1. Transcription factors without a cited paper, each regulates transcription of Trgv2: Ctcf, Stat1 [PAZAR, DoRothEA confidence D]